Organism: Hymenobacter roseosalivarius DSM 11622. Proteins placed by automatic annotation (unreviewed entries).

Sub-pathway: acetyl-CoA from acetate
Step 1 of 2: acetate kinase (EC 2.7.2.1). Genes: ackA (SAMN00120144_2697, A0A1W1VKJ5)
  acetate + ATP = acetyl phosphate + ADP [RHEA:11352]
Step 2 of 2: phosphate acetyltransferase (EC 2.3.1.8). Genes: SAMN00120144_4314 (A0A1W1VLD1)
  acetyl-CoA + phosphate = acetyl phosphate + CoA [RHEA:19521]

Pathway: acetyl-CoA biosynthesis (metabolic intermediate biosynthesis) in Hymenobacter roseosalivarius DSM 11622.
